Pathway: Sesquiterpenoid and triterpenoid biosynthesis - Halobacterium hubeiense
KEGG pathway hhb00909
Organism: Halobacterium hubeiense (Prokaryotes > Archaea > Methanobacteriota > Halobacterium)
Projected from a reference pathway through KEGG orthologs, so not all of it need apply to this organism.
Class: Metabolism > Metabolism of terpenoids and polyketides

[Reactions]
* trans,trans-Farnesyl diphosphate => Presqualene diphosphate. 2 trans,trans-Farnesyl diphosphate <=> Diphosphate + Presqualene diphosphate (R00702, EC 2.5.1.21). Catalysed by farnesyl-diphosphate farnesyltransferase: fdfT (Hhub_1512).
* Presqualene diphosphate => Squalene. Presqualene diphosphate + NADPH + H+ <=> Diphosphate + Squalene + NADP+ (R02872, EC 2.5.1.21). Catalysed by farnesyl-diphosphate farnesyltransferase: fdfT.
